Organism: Marivivens JLT3646, genome GCF_001908835.1 (Alphaproteobacteria); 9 of 12 orthologous groups of one pathway present.

- RlmE, 23S rRNA U2552 (ribose-2'-O)-methylase RlmE/FtsJ (COG0293; EC 2.1.1.166): BSK21_RS06830 (WP_067545161.1, 252 aa)
- RlmF, 23S rRNA A1618 N6-methylase RlmF (COG3129; EC 2.1.1.181): BSK21_RS05880 (WP_067547634.1, 301 aa)
- RlmH, 23S rRNA pseudoU1915 N3-methylase RlmH (COG1576; EC 2.1.1.177): BSK21_RS12890 (WP_067547245.1, 156 aa)
- RlmJ, 23S rRNA A2030 N6-methylase RlmJ (COG2961; EC 2.1.1.266): BSK21_RS02725 (WP_067549982.1, 260 aa)
- RlmK, 23S rRNA G2069 N7-methylase RlmK or C1962 C5-methylase RlmI (COG1092; EC 2.1.1.264): BSK21_RS05315 (WP_067548863.1, 399 aa)
- RlmL, 23S rRNA G2445 N2-methylase RlmL (COG0116; EC 2.1.1.173): BSK21_RS03170 (WP_067549809.1, 368 aa)
- RlmN, 23S rRNA A2503 and tRNA A37 adenine C2-methylase RlmN (COG0820; EC 2.1.1.192): BSK21_RS13115 (WP_067547359.1, 393 aa)
- RlhA, 23S rRNA C2501 and tRNA U34 5'-hydroxylation protein RlhA/YrrN/YrrO (COG0826): BSK21_RS06035 (WP_067547713.1, 552 aa)
- RluA, 23S rRNA- or tRNA-specific pseudouridine synthase RluA (COG0564; EC 5.4.99.28;EC 5.4.99.29): BSK21_RS00030 (WP_067551978.1, 215 aa), BSK21_RS01360 (WP_067550457.1, 350 aa), BSK21_RS09960 (WP_067551095.1, 342 aa)
Not found in this genome: RlmM (COG2933), MrnC (COG1939), YhaM (COG3481)

Pathway or system: 23S rRNA modification.
